Organism: Zea mays CML103
Source: MaizeGDB_E2P2_CML103 E2P2 pathway table (computationally predicted pathway/genome database)

Reaction steps:
1. CMP-3-deoxy-β-D-manno-octulosonate + lipid IVA (E. coli) => α-Kdo-(2→6)-lipid IVA (E. coli) + CMP + H+ (EC 2.4.99.12)
   enzyme: lipid IVA 3-deoxy-D-manno-octulosonic acid transferase, encoded by Zm00021ab029700, Zm00021ab148690
2. CMP-3-deoxy-β-D-manno-octulosonate + α-Kdo-(2→6)-lipid IVA (E. coli) => α-Kdo-(2->4)-α-Kdo-(2->6)-lipid IVA (E. coli) + CMP + H+ (EC 2.4.99.13)
   enzyme: (Kdo)-lipid IVA 3-deoxy-D-manno-octulosonic acid transferase, encoded by Zm00021ab029700, Zm00021ab148690

Genes (2): Zm00021ab029700, Zm00021ab148690

The pathway described above is: Kdo transfer to lipid IVA I

Identifier: KDOSYN-PWY
Pathway class: Kdo Transfer to Lipid IVA
Linked pathways: lipid A disaccharide (E. coli) -> lipid IVA biosynthesis; α-Kdo-(2->4)-α-Kdo-(2->6)-lipid IVA (E. coli) -> (Kdo)2-lipid A biosynthesis (E. coli); CMP-3-deoxy-β-D-manno-octulosonate -> CMP-3-deoxy-D-manno-octulosonate biosynthesis; lipid IVA (E. coli) -> lipid IVA biosynthesis
Evidence in the reference record: experimental
